Predicted complex SPEN-SRSF9
Organism: Homo sapiens
Complex Portal accession: CPX-14442

Components:
- SRSF9 (Serine/arginine-rich splicing factor 9, UniProt Q13242)
- SPEN (Msx2-interacting protein, UniProt Q96T58)

hu.MAP: huMAP3_03970.1
Evidence: machine learning method evidence used in automatic assertion (ECO:0008004)